Path2Models BMID000000141885: Peptidoglycan biosynthesis
Organism: Marinomonas sp. (strain MWYL1)
14 reactions and 22 genes.
The model assigns no subsystems; reactions are grouped by the KEGG pathway of their KEGG reaction, so a group may be only a fragment of its pathway. Arrows are two-way because the pipeline did not curate directions.

1. UDP-N-acetylmuramoyl-L-alanyl-D-glutamyl-meso-2,6-diaminoheptanedioate:D-alanyl-D-alanine ligase(ADP-forming), EC 6.3.2.10, 6.3.2.15
   H(+) + UDP-N-acetylmuramoyl-L-alanyl-D-glutamyl-6-carboxy-L-lysyl-D-alanyl-D-alanine + ADP + phosphate <-> UDP-N-acetylmuramoyl-L-alanyl-D-gamma-glutamyl-meso-2,6-diaminoheptanedioate(4-) + ATP + D-alanyl-D-alanine  (intracellular)
   Genes: Mmwyl1_2618 or MetaCyc_GHKD_2678_MONOMER
   KEGG R04617

2. D-alanine:D-alanine ligase (ADP-forming), EC 6.3.2.4
   H(+) + D-alanyl-D-alanine + ADP + phosphate <-> 2 D-alanine zwitterion + ATP  (intracellular)
   Genes: Mmwyl1_2612 or MetaCyc_GHKD_2672_MONOMER
   KEGG R01150

3. UDP-N-acetylmuramoyl-L-alanyl-D-glutamyl-L-lysine:alanyl-D-alanine ligase (ADP-forming), EC 6.3.2.10
   H(+) + ADP + UDP-N-acetyl-alpha-D-muramoyl-L-alanyl-gamma-D-glutamyl-L-lysyl-D-alanyl-D-alanine + phosphate <-> ATP + D-alanyl-D-alanine + UDP-N-acetylmuramoyl-L-alanyl-D-gamma-glutamyl-L-lysine(3-)  (intracellular)
   Genes: Mmwyl1_2618
   KEGG R04573

4. UDP-N-acetylmuramoyl-L-alanyl-D-glutamate:(L)-meso-2,6-diaminoheptanedioate gamma-ligase (ADP-forming), EC 6.3.2.13
   H(+) + UDP-N-acetylmuramoyl-L-alanyl-D-gamma-glutamyl-meso-2,6-diaminoheptanedioate(4-) + ADP + phosphate <-> ATP + meso-2,6-diaminopimelic acid dizwitterion + UDP-N-acetylmuramoyl-L-alanyl-D-glutamate(4-)  (intracellular)
   Genes: Mmwyl1_2619 or MetaCyc_GHKD_2679_MONOMER
   KEGG R02788

5. UDP-N-acetylmuramoyl-L-alanine:D-glutamate ligase(ADP-forming), EC 6.3.2.9
   H(+) + ADP + phosphate + UDP-N-acetylmuramoyl-L-alanyl-D-glutamate(4-) <-> UDP-N-acetylmuramoyl-L-alaninate(3-) + ATP + D-glutamate  (intracellular)
   Genes: Mmwyl1_2616 or MetaCyc_GHKD_2676_MONOMER
   KEGG R02783

6. UDP-N-acetylmuramate:L-alanine ligase (ADP-forming), EC 6.3.2.8
   H(+) + UDP-N-acetylmuramoyl-L-alaninate(3-) + ADP + phosphate <-> ATP + L-alanine zwitterion + UDP-N-acetyl-alpha-D-muramate  (intracellular)
   Genes: Mmwyl1_2613 or MetaCyc_GHKD_2673_MONOMER
   KEGG R03193

7. UDP-N-acetylmuramate:NADP+ oxidoreductase, EC 1.1.1.158
   H(+) + NADH(2-) + UDP-N-acetyl-3-O-(1-carboxylatovinyl)-alpha-D-glucosamine <-> UDP-N-acetyl-alpha-D-muramate + NAD(+)  (intracellular)
   Genes: Mmwyl1_2155
   KEGG R03191

8. UDP-N-acetylmuramate:NADP+ oxidoreductase, EC 1.1.1.158
   H(+) + UDP-N-acetyl-3-O-(1-carboxylatovinyl)-alpha-D-glucosamine + NADPH <-> NADP(+) + UDP-N-acetyl-alpha-D-muramate  (intracellular)
   Genes: Mmwyl1_2155 or MetaCyc_GHKD_2178_MONOMER
   KEGG R03192

9. undecaprenyl-diphosphate phosphohydrolase, EC 3.6.1.27
   H2O + Undecaprenyl diphosphate <-> H(+) + ditrans,octacis-undecaprenyl phosphate + phosphate  (intracellular)
   Genes: Mmwyl1_1258 or Mmwyl1_3328 or MetaCyc_GHKD_1268_MONOMER or MetaCyc_GHKD_3397_MONOMER
   KEGG R05627

10. UDPMurAc(oyl-L-Ala-D-gamma-Glu-L-Lys-D-Ala-D-Ala):undecaprenyl-phosphate phospho-N-acetylmuramoyl-pentapeptide-transferase, EC 2.7.8.13
   undecaprenyldiphosphonato-N-acetylmuramoyl-L-alanyl-D-gamma-glutamyl-L-lysyl-D-alanyl-D-alanine + UMP(2-) <-> UDP-N-acetyl-alpha-D-muramoyl-L-alanyl-gamma-D-glutamyl-L-lysyl-D-alanyl-D-alanine + ditrans,octacis-undecaprenyl phosphate  (intracellular)
   Genes: Mmwyl1_2617
   KEGG R05629

11. UDP-N-acetylmuramoyl-L-alanyl-gamma-D-glutamyl-meso-2,6-diaminopimeloyl-D-alanyl-D-alanine:undecaprenyl-phosphate phospho-N-acetylmuramoyl-pentapeptide-transferase, EC 2.7.8.13
   UDP-N-acetylmuramoyl-L-alanyl-D-glutamyl-6-carboxy-L-lysyl-D-alanyl-D-alanine + ditrans,octacis-undecaprenyl phosphate <-> N-acetylmuramoyl-L-alanyl-D-glutamyl-meso-2,6-diaminopimelyl-D-alanyl-D-alanine-diphosphoundecaprenol + UMP(2-)  (intracellular)
   Genes: Mmwyl1_2617 or MetaCyc_GHKD_2677_MONOMER
   KEGG R05630

12. UDP-N-acetyl-D-glucosamine:undecaprenyl-diphospho-N-acetylmuramoyl-L-alanyl-gamma-D-glutamyl-meso-2,6-diaminopimeloyl-D-alanyl-D-alanine 4-beta-N-acetylglucosaminlytransferase, EC 2.4.1.227
   H(+) + N-acetylmuramoyl-L-alanyl-D-glutamyl-meso-2,6-diaminopimelyl-D-alanyl-D-alanine-diphosphoundecaprenyl-N-acetylglucosamine + UDP <-> N-acetylmuramoyl-L-alanyl-D-glutamyl-meso-2,6-diaminopimelyl-D-alanyl-D-alanine-diphosphoundecaprenol + UDP-N-acetyl-alpha-D-glucosamine(2-)  (intracellular)
   Genes: Mmwyl1_2614 or MetaCyc_GHKD_2674_MONOMER
   KEGG R05032, R06174

13. Phosphoenolpyruvate:UDP-N-acetyl-D-glucosamine 1-carboxyvinyl-transferase, EC 2.5.1.7
   UDP-N-acetyl-alpha-D-glucosamine(2-) + phosphoenolpyruvate <-> UDP-N-acetyl-3-O-(1-carboxylatovinyl)-alpha-D-glucosamine + phosphate  (intracellular)
   Genes: Mmwyl1_2408 or MetaCyc_GHKD_2451_MONOMER
   KEGG R00660

14. UDP-N-acetyl-D-glucosamine:N-acetyl-alpha-D-muramyl(oyl-L-Ala-gamma-D-Glu-L-Lys-D-Ala-D-Ala)-diphosphoundecaprenol 4-beta-N-acetylglucosaminlytransferase, EC 2.4.1.227
   H(+) + undecaprenyldiphosphonato-N-acetyl-(N-acetylglucosaminyl)muramoyl-L-alanyl-gamma-D-glutamyl-L-lysyl-D-alanyl-D-alanine + UDP <-> undecaprenyldiphosphonato-N-acetylmuramoyl-L-alanyl-D-gamma-glutamyl-L-lysyl-D-alanyl-D-alanine + UDP-N-acetyl-alpha-D-glucosamine(2-)  (intracellular)
   Genes: Mmwyl1_2614 or MetaCyc_GHKD_2674_MONOMER
   KEGG R05662, R06173